A KEGG organism pathway
Organism: Nocardiopsis alba (Prokaryotes > Bacteria > Actinomycetota > Nocardiopsis)
Genes are placed on KEGG's reference pathway by orthology. The organism may not use every step.
Only part of this genome's gene assignments is listed here.

Genes
mmuM (B005_3791): homocysteine S-methyltransferase [K00547; EC 2.1.1.10]
metH (B005_4142): 5-methyltetrahydrofolate--homocysteine methyltransferase [K00548; EC 2.1.1.13]
B005_3296: aminotransferase class-V family protein [K00600; EC 2.1.2.1]
B005_1267: 5-formyltetrahydrofolate cyclo-ligase [K01934; EC 6.3.3.2]

Name of this pathway: Folate transport and metabolism - Nocardiopsis alba
KEGG pathway nal04981
Class: Organismal Systems > Digestive system
